Aminoacyl-tRNA biosynthesis - Pseudomonas phenolilytica
KEGG pathway pphn00970
Organism: Pseudomonas phenolilytica (Prokaryotes > Bacteria > other Gammaproteobacteria > Pseudomonas)
The steps and any description are KEGG's general ones. This genome's genes are matched to them by orthology.
Class: Genetic Information Processing > Translation

[Reactions]
* L-Tyrosine => L-Tyrosyl-tRNA(Tyr). ATP + L-Tyrosine + tRNA(Tyr) <=> AMP + Diphosphate + L-Tyrosyl-tRNA(Tyr) (R02918, EC 6.1.1.1). Catalysed by tyrosyl-tRNA synthetase: HU825_07685.
* L-Alanine => L-Alanyl-tRNA. ATP + L-Alanine + tRNA(Ala) <=> AMP + Diphosphate + L-Alanyl-tRNA (R03038, EC 6.1.1.7). Catalysed by alanyl-tRNA synthetase: alaS (HU825_00155).
* L-Arginine => L-Arginyl-tRNA(Arg). ATP + L-Arginine + tRNA(Arg) <=> AMP + Diphosphate + L-Arginyl-tRNA(Arg) (R03646, EC 6.1.1.19). Catalysed by arginyl-tRNA synthetase: argS (HU825_07315).
* L-Asparaginyl-tRNA(Asn) => L-Aspartyl-tRNA(Asn). L-Asparaginyl-tRNA(Asn) + L-Glutamate + Orthophosphate + ADP <=> L-Aspartyl-tRNA(Asn) + L-Glutamine + ATP + H2O (R04212, EC 6.3.5.6). Catalysed by aspartyl-tRNA(Asn)/glutamyl-tRNA(Gln) amidotransferase subunit A: gatA (HU825_09085); aspartyl-tRNA(Asn)/glutamyl-tRNA(Gln) amidotransferase subunit B: gatB (HU825_09080); aspartyl-tRNA(Asn)/glutamyl-tRNA(Gln) amidotransferase subunit C: gatC (HU825_09090).
* L-Cysteine => L-Cysteinyl-tRNA(Cys). ATP + L-Cysteine + tRNA(Cys) <=> AMP + Diphosphate + L-Cysteinyl-tRNA(Cys) (R03650, EC 6.1.1.16). Catalysed by cysteinyl-tRNA synthetase: HU825_16255.
* L-Glutamine => Glutaminyl-tRNA. ATP + L-Glutamine + tRNA(Gln) <=> AMP + Diphosphate + Glutaminyl-tRNA (R03652, EC 6.1.1.18). Catalysed by glutaminyl-tRNA synthetase: HU825_16260.
* Glutaminyl-tRNA => L-Glutamyl-tRNA(Gln). Glutaminyl-tRNA + L-Glutamate + Orthophosphate + ADP <=> L-Glutamyl-tRNA(Gln) + L-Glutamine + ATP + H2O (R03905, EC 6.3.5.7). Catalysed by aspartyl-tRNA(Asn)/glutamyl-tRNA(Gln) amidotransferase subunit A: gatA; aspartyl-tRNA(Asn)/glutamyl-tRNA(Gln) amidotransferase subunit B: gatB; aspartyl-tRNA(Asn)/glutamyl-tRNA(Gln) amidotransferase subunit C: gatC.
* Glycine => Glycyl-tRNA(Gly). ATP + Glycine + tRNA(Gly) <=> AMP + Diphosphate + Glycyl-tRNA(Gly) (R03654, EC 6.1.1.14). Catalysed by glycyl-tRNA synthetase alpha chain: glyQ (HU825_05220); glycyl-tRNA synthetase beta chain: HU825_05215.
* L-Histidine => L-Histidyl-tRNA(His). ATP + L-Histidine + tRNA(His) <=> AMP + Diphosphate + L-Histidyl-tRNA(His) (R03655, EC 6.1.1.21). Catalysed by histidyl-tRNA synthetase: hisS (HU825_11260).
* L-Isoleucine => L-Isoleucyl-tRNA(Ile). ATP + L-Isoleucine + tRNA(Ile) <=> AMP + Diphosphate + L-Isoleucyl-tRNA(Ile) (R03656, EC 6.1.1.5). Catalysed by isoleucyl-tRNA synthetase: ileS (HU825_08570).
* L-Leucine => L-Leucyl-tRNA. ATP + L-Leucine + tRNA(Leu) <=> AMP + Diphosphate + L-Leucyl-tRNA (R03657, EC 6.1.1.4). Catalysed by leucyl-tRNA synthetase: HU825_02685.
* L-Lysine => L-Lysyl-tRNA. ATP + L-Lysine + tRNA(Lys) <=> AMP + Diphosphate + L-Lysyl-tRNA (R03658, EC 6.1.1.6). Catalysed by lysyl-tRNA synthetase, class II: lysS (HU825_17295).
* L-Methionine => L-Methionyl-tRNA. ATP + L-Methionine + tRNA(Met) <=> AMP + Diphosphate + L-Methionyl-tRNA (R03659, EC 6.1.1.10). Catalysed by methionyl-tRNA synthetase: metG (HU825_10410).
* L-Methionyl-tRNA + 10-Formyltetrahydrofolate <=> Tetrahydrofolate + N-Formylmethionyl-tRNA (R03940, EC 2.1.2.9). Catalysed by methionyl-tRNA formyltransferase: fmt (HU825_05255).
* L-Phenylalanine => L-Phenylalanyl-tRNA(Phe). ATP + L-Phenylalanine + tRNA(Phe) <=> AMP + Diphosphate + L-Phenylalanyl-tRNA(Phe) (R03660, EC 6.1.1.20). Catalysed by phenylalanyl-tRNA synthetase alpha chain: pheS (HU825_15930); phenylalanyl-tRNA synthetase beta chain: pheT (HU825_15925).
* L-Proline => L-Prolyl-tRNA(Pro). ATP + L-Proline + tRNA(Pro) <=> AMP + Diphosphate + L-Prolyl-tRNA(Pro) (R03661, EC 6.1.1.15). Catalysed by prolyl-tRNA synthetase: HU825_00655.
* L-Serine => L-Seryl-tRNA(Ser). ATP + L-Serine + tRNA(Ser) <=> AMP + Diphosphate + L-Seryl-tRNA(Ser) (R03662, EC 6.1.1.11). Catalysed by seryl-tRNA synthetase: serS (HU825_12870).
* L-Threonine => L-Threonyl-tRNA(Thr). ATP + L-Threonine + tRNA(Thr) <=> AMP + Diphosphate + L-Threonyl-tRNA(Thr) (R03663, EC 6.1.1.3). Catalysed by threonyl-tRNA synthetase: thrS (HU825_15950).
* L-Tryptophan => L-Tryptophanyl-tRNA(Trp). ATP + L-Tryptophan + tRNA(Trp) <=> AMP + Diphosphate + L-Tryptophanyl-tRNA(Trp) (R03664, EC 6.1.1.2). Catalysed by tryptophanyl-tRNA synthetase: HU825_11800, HU825_02190.
* L-Valine => L-Valyl-tRNA(Val). ATP + L-Valine + tRNA(Val) <=> AMP + Diphosphate + L-Valyl-tRNA(Val) (R03665, EC 6.1.1.9). Catalysed by valyl-tRNA synthetase: HU825_11105.
* L-Aspartate => L-Aspartyl-tRNA(Asp). tRNA(Asp) + L-Aspartate + ATP <=> L-Aspartyl-tRNA(Asp) + Diphosphate + AMP (R05577, EC 6.1.1.12). Catalysed by aspartyl-tRNA synthetase: aspS (HU825_00625).
* L-Glutamate => L-Glutamyl-tRNA(Glu). tRNA(Glu) + L-Glutamate + ATP <=> L-Glutamyl-tRNA(Glu) + Diphosphate + AMP (R05578, EC 6.1.1.17). Catalysed by glutamyl-tRNA synthetase: HU825_00345.
* L-Serine => L-Seryl-tRNA(Sec). ATP + L-Serine + tRNA(Sec) <=> AMP + Diphosphate + L-Seryl-tRNA(Sec) (R08218, EC 6.1.1.11). Catalysed by seryl-tRNA synthetase: serS.
* L-Seryl-tRNA(Sec) => L-Selenocysteinyl-tRNA(Sec). L-Seryl-tRNA(Sec) + Selenophosphoric acid <=> L-Selenocysteinyl-tRNA(Sec) + Orthophosphate (R08219, EC 2.9.1.1). Catalysed by L-seryl-tRNA(Ser) seleniumtransferase: HU825_06005.

[Other genes on the map]
* HU825_11495: tRNA-Ala [K14218]
* HU825_12720: tRNA-Ala [K14218]
* HU825_00330: tRNA-Ala [K14218]
* HU825_00340: tRNA-Ala [K14218]
* HU825_01330: tRNA-Ala [K14218]
* HU825_07700: tRNA-Ala [K14218]
* HU825_04575: tRNA-Arg [K14219]
* HU825_00130: tRNA-Arg [K14219]
* HU825_00135: tRNA-Arg [K14219]
* HU825_16245: tRNA-Arg [K14219]
* HU825_00105: tRNA-Arg [K14219]
* HU825_02230: tRNA-Asn [K14220]
* HU825_00360: tRNA-Asn [K14220]
* HU825_00375: tRNA-Asp [K14221]
* HU825_13400: tRNA-Asp [K14221]
* HU825_14835: tRNA-Cys [K14222]
* HU825_01135: tRNA-Gln [K14223]
* HU825_01130: tRNA-Gln [K14223]
* HU825_00325: tRNA-Glu [K14224]
* HU825_00335: tRNA-Glu [K14224]
* HU825_17640: tRNA-Glu [K14224]
* HU825_07735: tRNA-Gly [K14225]
* HU825_14840: tRNA-Gly [K14225]
* HU825_17635: tRNA-Gly [K14225]
* HU825_10395: tRNA-Gly [K14225]
* HU825_16240: tRNA-His [K14226]
* HU825_01335: tRNA-Ile [K14227]
* HU825_07695: tRNA-Ile [K14227]
* HU825_11490: tRNA-Ile [K14227]
* HU825_12715: tRNA-Ile [K14227]
* HU825_01625: tRNA-Leu [K14228]
* HU825_02335: tRNA-Leu [K14228]
* HU825_02340: tRNA-Leu [K14228]
* HU825_11145: tRNA-Leu [K14228]
* HU825_16235: tRNA-Leu [K14228]
* HU825_02220: tRNA-Lys [K14229]
* HU825_00555: tRNA-Lys [K14229]
* HU825_01235: tRNA-Met [K14230]
* HU825_07445: tRNA-Ile [K14230]
* HU825_13285: tRNA-Met [K14230]
* HU825_01620: tRNA-Met [K14230]
* HU825_13290: tRNA-Met [K14230]
* HU825_04210: tRNA-Phe [K14231]
* HU825_02225: tRNA-Pro [K14232]
* HU825_15995: tRNA-Pro [K14232]
* HU825_15910: tRNA-Pro [K14232]
* HU825_12880: tRNA-Ser [K14233]
* HU825_00510: tRNA-Ser [K14233]
* HU825_00140: tRNA-Ser [K14233]
* HU825_16615: tRNA-Ser [K14233]
* HU825_07740: tRNA-Thr [K14234]
* HU825_06265: tRNA-Thr [K14234]
* HU825_12005: tRNA-Thr [K14234]
* HU825_07750: tRNA-Trp [K14235]
* HU825_07730: tRNA-Tyr [K14236]
* HU825_15955: tRNA-Val [K14237]
* HU825_00380: tRNA-Val [K14237]
* HU825_13395: tRNA-Val [K14237]
* HU825_05950: tRNA-Sec [K14238]
